Fatty acid biosynthesis in Nocardia colli

Class: Lipid metabolism. Proteins placed by automatic annotation (unreviewed entries).

Member: beta-ketoacyl-[acyl-carrier-protein] synthase III (EC 2.3.1.180). Genes: fabH (F3087_01705, A0A5N0EKY1)
  malonyl-[ACP] + acetyl-CoA + H(+) = 3-oxobutanoyl-[ACP] + CO2 + CoA [RHEA:12080]
Other members. Genes: acpP (F3087_43995, A0A5N0DLB1), F3087_37660 (A0A5N0E0K1), acpP (F3087_34635, A0A5N0E6N4)
